Propanoate metabolism - Flavobacterium flavipigmentatum
KEGG pathway ffv00640
Organism: Flavobacterium flavipigmentatum (Prokaryotes > Bacteria > Bacteroidota > Flavobacterium)
The steps and any description are KEGG's general ones. This genome's genes are matched to them by orthology.
Class: Metabolism > Carbohydrate metabolism

[Propanoyl-CoA metabolism, propanoyl-CoA => succinyl-CoA (module M00741, partly present)]
1) Propanoyl-CoA => (S)-Methylmalonyl-CoA. Reaction R01859. No gene is listed for this step.
2) (S)-Methylmalonyl-CoA <=> (R)-Methylmalonyl-CoA. (R)-Methylmalonyl-CoA <=> (S)-Methylmalonyl-CoA (R02765, EC 5.1.99.1). Catalysed by methylmalonyl-CoA/ethylmalonyl-CoA epimerase: mce (LNP22_03780).
3) (R)-Methylmalonyl-CoA <=> Succinyl-CoA (R00833, EC 5.4.99.2). Catalysed by methylmalonyl-CoA mutase: LNP22_00045, scpA (LNP22_00050).

[Further reactions]
  Propanoyl-CoA <=> Propenoyl-CoA. Propanoyl-CoA + Oxygen <=> Propenoyl-CoA + Hydrogen peroxide (R12356, EC 1.3.3.6). Catalysed by acyl-CoA oxidase: LNP22_14985.
  (Z)-But-2-ene-1,2,3-tricarboxylate <=> (2S,3R)-3-Hydroxybutane-1,2,3-tricarboxylate. (2S,3R)-3-Hydroxybutane-1,2,3-tricarboxylate <=> (Z)-But-2-ene-1,2,3-tricarboxylate + H2O (R04425, EC 4.2.1.99). Catalysed by aconitate hydratase 2 / 2-methylisocitrate dehydratase: LNP22_09665; aconitate hydratase A / 2-methylisocitrate dehydratase: LNP22_09670.
  (2S,3R)-3-Hydroxybutane-1,2,3-tricarboxylate <=> Succinate. (2S,3R)-3-Hydroxybutane-1,2,3-tricarboxylate <=> Pyruvate + Succinate (R00409, EC 4.1.3.30). Catalysed by isocitrate/methylisocitrate lyase: aceA (LNP22_08425).
  Propanoyl-CoA <=> Propionyladenylate. Propionyladenylate + CoA <=> AMP + Propanoyl-CoA (R00926, EC 6.2.1.1). Catalysed by acetyl-CoA synthetase: acs (LNP22_13670).
  Propionyladenylate <=> Propanoate. ATP + Propanoate <=> Diphosphate + Propionyladenylate (R01354, EC 6.2.1.1). Catalysed by acetyl-CoA synthetase: acs.
  Propanoyl phosphate <=> Propanoyl-CoA. Propanoyl-CoA + Orthophosphate <=> Propanoyl phosphate + CoA (R00921, EC 2.3.1.8). Catalysed by phosphate acetyltransferase: pta (LNP22_15435).
  Thiamin diphosphate + 2-Oxobutanoate => 2-(alpha-Hydroxypropyl)thiamine diphosphate. 2-Oxobutanoate + Thiamin diphosphate <=> 2-(alpha-Hydroxypropyl)thiamine diphosphate + CO2 (R10996, EC 1.2.4.4). Catalysed by 2-oxoisovalerate dehydrogenase E1 component: LNP22_13960.
  2-(alpha-Hydroxypropyl)thiamine diphosphate + Enzyme N6-(lipoyl)lysine <=> Enzyme N6-(S-propyldihydrolipoyl)lysine + Thiamin diphosphate (R10997, EC 1.2.4.4). Catalysed by 2-oxoisovalerate dehydrogenase E1 component: LNP22_13960.
  Enzyme N6-(dihydrolipoyl)lysine => Enzyme N6-(lipoyl)lysine. Enzyme N6-(dihydrolipoyl)lysine + NAD+ <=> Enzyme N6-(lipoyl)lysine + NADH + H+ (R07618, EC 1.8.1.4). Catalysed by dihydrolipoyl dehydrogenase: lpdA (LNP22_10100), lpdA (LNP22_16900).
  Propanoate <=> Propanoyl phosphate. ATP + Propanoate <=> ADP + Propanoyl phosphate (R01353, EC 2.7.2.1). Catalysed by acetate kinase: LNP22_15430.
  Acetyl-CoA => Malonyl-CoA. ATP + Acetyl-CoA + HCO3- <=> ADP + Orthophosphate + Malonyl-CoA (R00742, EC 6.4.1.2). Catalysed by acetyl-CoA carboxylase, biotin carboxylase subunit: accC (LNP22_03655); acetyl-CoA carboxylase carboxyl transferase subunit alpha: LNP22_00260; acetyl-CoA carboxylase carboxyl transferase subunit beta: accD (LNP22_07140); acetyl-CoA carboxylase biotin carboxyl carrier protein: accB (LNP22_03660).
  Succinate <=> Succinyl-CoA. ATP + Succinate + CoA <=> ADP + Orthophosphate + Succinyl-CoA (R00405, EC 6.2.1.5). Catalysed by succinyl-CoA synthetase alpha subunit: sucD (LNP22_12640); succinyl-CoA synthetase beta subunit: sucC (LNP22_10190).
  Glycerone phosphate => Methylglyoxal. Glycerone phosphate <=> Methylglyoxal + Orthophosphate (R01016, EC 4.2.3.3). Catalysed by methylglyoxal synthase: LNP22_16410.
  Methylglyoxal => Hydroxyacetone. Methylglyoxal + NADPH + H+ <=> Hydroxyacetone + NADP+ (R02528, EC 1.1.1.-). Catalysed by NADP-dependent alcohol dehydrogenase: LNP22_04205.
